Organism: Thermomonas aquatica. Proteins placed by automatic annotation (unreviewed entries).

Sub-pathway: iminoaspartate from L-aspartate (oxidase route)
Step 1 of 1: L-aspartate oxidase (EC 1.4.3.16). Genes: FHQ07_07090 (A0A5B7ZQ72)
  L-aspartate + O2 = iminosuccinate + H2O2 [RHEA:25876]

Sub-pathway: quinolinate from L-kynurenine
Step 1 of 3: kynurenine 3-monooxygenase (EC 1.14.13.9). Genes: kmo (FHQ07_01275, A0A5B7ZNM8)
  L-kynurenine + NADPH + O2 + H(+) = 3-hydroxy-L-kynurenine + NADP(+) + H2O [RHEA:20545]
Step 2 of 3: kynureninase (EC 3.7.1.3). Genes: kynU (FHQ07_01270, A0A5B7ZN01)
  3-hydroxy-L-kynurenine + H2O = 3-hydroxyanthranilate + L-alanine + H(+) [RHEA:25143]
  L-kynurenine + H2O = anthranilate + L-alanine + H(+) [RHEA:16813]
Step 3 of 3: 3-hydroxyanthranilate 3,4-dioxygenase (EC 1.13.11.6). Genes: nbaC (FHQ07_01260, A0A5B7ZNG3)
  3-hydroxyanthranilate + O2 = (2Z,4Z)-2-amino-3-carboxymuconate 6-semialdehyde [RHEA:17953]

Sub-pathway: nicotinate D-ribonucleotide from quinolinate
Step 1 of 1: nicotinate-nucleotide diphosphorylase (carboxylating) (EC 2.4.2.19). Genes: nadC (FHQ07_12545, A0A5B7ZT14)
  nicotinate beta-D-ribonucleotide + CO2 + diphosphate = quinolinate + 5-phospho-alpha-D-ribose 1-diphosphate + 2 H(+) [RHEA:12733]

Sub-pathway: deamido-NAD(+) from nicotinate D-ribonucleotide
Step 1 of 1: nicotinate-nucleotide adenylyltransferase (EC 2.7.7.18). Genes: nadD (FHQ07_12870, A0A5B7ZUG9)
  nicotinate beta-D-ribonucleotide + ATP + H(+) = deamido-NAD(+) + diphosphate [RHEA:22860]

Sub-pathway: NAD(+) from deamido-NAD(+) (L-Gln route)
Step 1 of 1: NAD(+) synthase (glutamine-hydrolyzing) (EC 6.3.5.1). Genes: nadE (FHQ07_05650, A0A5B7ZPP3)
  deamido-NAD(+) + L-glutamine + ATP + H2O = L-glutamate + AMP + diphosphate + NAD(+) + H(+) [RHEA:24384]

Not placed at a step:
Other members. Genes: nadA (FHQ07_07095, A0A5B7ZQP4)

Pathway: NAD(+) biosynthesis (cofactor biosynthesis) in Thermomonas aquatica.
